A KEGG organism pathway
Organism: Corynebacterium geronticis (Prokaryotes > Bacteria > Actinomycetota > Corynebacterium)
Derived from the reference map by orthology, which does not show that the pathway is active here.

[Reactions]
  di-trans,poly-cis-Undecaprenyl diphosphate => di-trans,poly-cis-Undecaprenyl phosphate. di-trans,poly-cis-Undecaprenyl diphosphate + H2O <=> di-trans,poly-cis-Undecaprenyl phosphate + Orthophosphate (R05627, EC 3.6.1.27). Catalysed by undecaprenyl-diphosphatase: uppP (CGERO_05630).
  UDP-N-acetyl-D-glucosamine + di-trans,poly-cis-Undecaprenyl phosphate => N-Acetyl-alpha-D-glucosaminyl-diphospho-ditrans,octacis-undecaprenol. UDP-N-acetyl-D-glucosamine + di-trans,poly-cis-Undecaprenyl phosphate <=> N-Acetyl-alpha-D-glucosaminyl-diphospho-ditrans,octacis-undecaprenol + UMP (R12859, EC 2.7.8.33). Catalysed by UDP-GlcNAc:undecaprenyl-phosphate/decaprenyl-phosphate GlcNAc-1-phosphate transferase: wecA (CGERO_04605).

The pathway described above: Teichoic acid biosynthesis - Corynebacterium geronticis
KEGG pathway cgk00552
Class: Metabolism > Glycan biosynthesis and metabolism
